# Viral life cycle - HIV-1 - Niastella koreensis
KEGG pathway nko03250
Organism: Niastella koreensis (Prokaryotes > Bacteria > Bacteroidota > Niastella)
Derived from the reference map by orthology, which does not show that the pathway is active here.
Class: Genetic Information Processing > Information processing in viruses

Genes:
  Niako_5866: peptidyl-prolyl cis-trans isomerase cyclophilin type [K03767; EC 5.2.1.8]
